TRNA-queuosine biosynthesis in Caballeronia hypogeia

Class: tRNA modification. Proteins placed by automatic annotation (unreviewed entries).

Member: preQ1 synthase (EC 1.7.1.13). Genes: queF (AWB79_00210, A0A157Z464)
  7-aminomethyl-7-carbaguanine + 2 NADP(+) = 7-cyano-7-carbaguanine + 2 NADPH + 3 H(+) [RHEA:13409]
Member: tRNA-guanosine(34) preQ1 transglycosylase (EC 2.4.2.29). Genes: tgt (AWB79_00136, A0A157Z2T9)
  7-aminomethyl-7-carbaguanine + guanosine(34) in tRNA = 7-aminomethyl-7-carbaguanosine(34) in tRNA + guanine [RHEA:24104]
Member: S-adenosylmethionine:tRNA ribosyltransferase-isomerase (EC 2.4.99.17). Genes: queA (AWB79_00135, A0A157Z249)
  7-aminomethyl-7-carbaguanosine(34) in tRNA + S-adenosyl-L-methionine = epoxyqueuosine(34) in tRNA + adenine + L-methionine + 2 H(+) [RHEA:32155]
Member: epoxyqueuosine reductase (EC 1.17.99.6). Genes: queG (AWB79_03753, A0A158BJ55)
  epoxyqueuosine(34) in tRNA + AH2 = queuosine(34) in tRNA + A + H2O [RHEA:32159]
